# Protein biosynthesis > ribosome biogenesis > large ribosomal subunit (LSU) > LSU proteome > component RPP3

Organism: Chenopodium quinoa
Source: MapMan bin assignment (PLAZA 5.0)

Genes assigned to this bin (2):
- AUR62026626
- LOC110704152 (60S acidic ribosomal protein P3-like)

Identifier: 17.1.2.1.48
Parent bin: Protein biosynthesis > ribosome biogenesis > large ribosomal subunit (LSU) > LSU proteome
